glutaminyl-tRNAgln biosynthesis via transamidation

Organism: Physcomitrella patens
Source: MossCyc enzyme list, placed on PMN pathways by enzyme name (computationally predicted pathway/genome database)

Identifier: PWY-5921
Pathway class: Aminoacyl-tRNA Charging
Linked pathways: L-glutamate -> L-glutamate Biosynthesis
Evidence in the reference record: computational

Summary (from the reference record of this pathway):
The production of glutaminyl-tRNA-gln can occur in two different ways. In Gram-negative bacteria and in the cytosol of eukaryotic cells, there are separate tRNA synthetases for charging tRNAgln with L-glutamine and tRNAGlu with L-glutamate (see tRNA charging). However, Gram-positive bacteria (such as Bacillus subtilis), archaea and the chloroplasts and mitochondria of eukaryotic cells lack a synthetase for charging tRNAgln with L-glutamine (although in some protists and fungi, it is imported from the cytosol into mitochondria). This results in a misacylation of tRNAgln with L-glutamate by a nondiscriminating glutamyl-tRNAGlx synthetase. A second enzyme, glutamyl-tRNAGln amidotransferase, is used to transamidate the misacylated glutamyl-tRNA(gln) to glutaminyl-tRNA-gln. In [PMID 9342321] and in [PMID 18441100]). Other tRNA-dependent amino acid transformations have been reported for asparaginyl-tRNA, selenocysteinyl-tRNA and formylmethionyl-tRNA (reviewed in [PMID 9048478]).

Reactions in order:
1. a tRNAGln + L-glutamate + ATP => an L-glutamyl-[tRNAGln] + AMP + diphosphate (EC 6.1.1.24; RXN-9386)
   no enzyme is linked to this step in the database
2. ATP + an L-glutamyl-[tRNAGln] => a 5-phosphooxy-L-glutamyl-[tRNAGln] + ADP (RXN-20082)
   no enzyme is linked to this step in the database
3. L-glutamine + H2O => L-glutamate + ammonia + H+ (EC 3.5.1.38, 3.5.1.2; GLUTAMIN-RXN)
   enzyme: glutaminase, encoded by Pp3c3_31480, Pp3c6_17160, Pp3c21_8670, Pp3c13_5080, Pp3c13_18710, Pp3c27_4290, Pp3c5_13310, Pp3c20_17620, Pp3c5_13160, Pp3s32_288, Pp3s32_289, Pp3c5_20080, Pp3s46_240, Pp3c11_11760, Pp3c11_14840, Pp3c2_19430, Pp3c23_11400, Pp3c2_33430, Pp3c27_1950, Pp3c27_8370, Pp3c14_5770, Pp3c18_20140, Pp3c22_13460, Pp3c14_8740, Pp3c16_11800, Pp3c8_17940, Pp3c16_19110, Pp3c16_16670, Pp3c8_7320, Pp3c19_14680, Pp3c1_20280, Pp3c19_5510, Pp3c1_11610, Pp3c4_17250, Pp3c1_18250, Pp3c17_7850, Pp3c17_8320, Pp3c7_8810, Pp3c3_13060, Pp3c7_6520, Pp3c24_13160, Pp3c16_1480, Pp3c12_20560, Pp3c10_11500, Pp3c10_8200
4. a 5-phosphooxy-L-glutamyl-[tRNAGln] + ammonium => an L-glutaminyl-[tRNAGln] + phosphate + H+ (RXN-20083)
   no enzyme is linked to this step in the database
   follows step 2

Genes (45): Pp3c3_31480, Pp3c6_17160, Pp3c21_8670, Pp3c13_5080, Pp3c13_18710, Pp3c27_4290, Pp3c5_13310, Pp3c20_17620, Pp3c5_13160, Pp3s32_288, Pp3s32_289, Pp3c5_20080, Pp3s46_240, Pp3c11_11760, Pp3c11_14840, Pp3c2_19430, Pp3c23_11400, Pp3c2_33430, Pp3c27_1950, Pp3c27_8370, Pp3c14_5770, Pp3c18_20140, Pp3c22_13460, Pp3c14_8740, Pp3c16_11800, Pp3c8_17940, Pp3c16_19110, Pp3c16_16670, Pp3c8_7320, Pp3c19_14680, Pp3c1_20280, Pp3c19_5510, Pp3c1_11610, Pp3c4_17250, Pp3c1_18250, Pp3c17_7850, Pp3c17_8320, Pp3c7_8810, Pp3c3_13060, Pp3c7_6520, Pp3c24_13160, Pp3c16_1480, Pp3c12_20560, Pp3c10_11500, Pp3c10_8200
